MapMan bin: Cytoskeleton organisation > microfilament network > actin polymerisation > SCAR/WAVE ARP2/3-activating complex > component SCAR
Species: Brassica rapa
Database: MapMan bin assignment (PLAZA 5.0)
Identifier: 20.2.2.2.4
Parent bin: Cytoskeleton organisation > microfilament network > actin polymerisation > SCAR/WAVE ARP2/3-activating complex

Genes assigned to this bin (5):
- BraA01t01009Z
- BraA05t19729Z
- BraA05t20100Z
- BraA08t34479Z
- BraA09t36973Z
